Organism: Morus notabilis
Source: PlantRegMap
Method: promoter scan with the factor's binding motif, no further support

Genes with the motif in their promoter (839):
L484_025517, L484_004374, L484_005201, L484_022533, L484_027030, L484_000613, L484_004785, L484_014782, L484_025400, L484_006263, L484_026346, L484_008087, L484_017865, L484_003435, L484_006476, L484_026364, L484_001129, L484_019955, L484_005347, L484_027644, L484_018850, L484_000558, L484_016904, L484_002854, L484_027559,
L484_009511, L484_022427, L484_026789, L484_008315, L484_021070, L484_011761, L484_014690, L484_010044, L484_018190, L484_004893, L484_001008, L484_008316, L484_013257, L484_013388, L484_017582, L484_016584, L484_021253, L484_010420, L484_013327, L484_015818, L484_026709, L484_006502, L484_017995, L484_014796, L484_010107,
L484_005185, L484_027529, L484_009301, L484_021773, L484_009829, L484_008108, L484_019149, L484_010380, L484_004149, L484_017474, L484_018347, L484_016466, L484_011177, L484_004226, L484_000011, L484_010508, L484_027860, L484_014181, L484_002293, L484_015699, L484_019047, L484_017290, L484_016061, L484_025013, L484_003635,
L484_000260, L484_014628, L484_019610, L484_005218, L484_004503, L484_023671, L484_007158, L484_000653, L484_006381, L484_012827, L484_005572, L484_013577, L484_027297, L484_021619, L484_027171, L484_003246, L484_026011, L484_019840, L484_024992, L484_016004, L484_009882, L484_001011, L484_013642, L484_023075, L484_023135,
L484_019665, L484_006438, L484_017616, L484_011143, L484_023388, L484_026064, L484_003938, L484_002454, L484_014741, L484_006905, L484_027904, L484_015290, L484_026241, L484_022860, L484_016782, L484_021845, L484_000129, L484_013737, L484_001669, L484_023344, L484_002580, L484_019957, L484_018999, L484_027462, L484_007300,
L484_026016, L484_012386, L484_013033, L484_007114, L484_021967, L484_010468, L484_019193, L484_002379, L484_006781, L484_010991, L484_027548, L484_012030, L484_008139, L484_007527, L484_026477, L484_001139, L484_003181, L484_011164, L484_027907, L484_001835, L484_020193, L484_008749, L484_011650, L484_000182, L484_014651,
L484_000527, L484_002349, L484_004536, L484_013018, L484_007946, L484_013626, L484_014420, L484_014634, L484_017799, L484_002119, L484_019974, L484_021835, L484_022393, L484_011549, L484_015718, L484_015854, L484_009971, L484_027314, L484_004331, L484_024359, L484_000940, L484_007402, L484_010699, L484_001560, L484_019345,
L484_026669, L484_002649, L484_003161, L484_008074, L484_013172, L484_011682, L484_021498, L484_012004, L484_027670, L484_003175, L484_015982, L484_021088, L484_004368, L484_007763, L484_018330, L484_002783, L484_020468, L484_014025, L484_007063, L484_026349, L484_010730, L484_019687, L484_015873, L484_006341, L484_004431,
L484_022730, L484_011616, L484_022773, L484_001983, L484_017201, L484_021694, L484_006054, TMV, L484_022183, L484_001012, L484_022396, L484_015859, L484_017726, L484_025398, L484_024063, L484_018446, L484_006376, L484_012746, L484_018249, L484_007218, L484_008927, L484_022764, L484_018681, L484_009729, L484_010788,
L484_012917, L484_025850, L484_020137, L484_004456, L484_019046, L484_025965, L484_000597, L484_002043, L484_021345, L484_025524, L484_023458, L484_013683, L484_005085, L484_019076, L484_022754, L484_012007, L484_011101, L484_013138, L484_014935, L484_018423, L484_012823, L484_018987, L484_003284, L484_026114, OTU,
L484_017286, L484_011510, L484_000892, L484_027277, L484_014149, L484_015373, L484_022577, L484_027049, L484_014443, L484_021551, L484_004537, L484_017709, L484_023049, L484_014358, L484_009498, L484_006752, L484_003453, L484_018961, L484_020016, L484_012134, L484_024193, L484_003862, L484_015006, L484_010559, L484_004751,
L484_020182, L484_014650, L484_026990, L484_014250, L484_026374, L484_009295, L484_016436, L484_007888, L484_010141, L484_000137, L484_019575, L484_008556, L484_011166, L484_025342, L484_003383, L484_026881, L484_024684, L484_020206, L484_020210, L484_027853, L484_021821, L484_010758, L484_011419, L484_014724, L484_016745,
L484_009969, L484_022985, L484_022742, L484_025043, L484_013414, L484_008233, L484_015978, L484_024286, L484_024244, L484_012145, L484_002216, L484_007792, L484_009069, L484_004216, L484_019336, L484_009848, L484_014275, L484_007560, L484_006995, L484_015919, L484_025514, L484_007547, L484_014999, L484_027732, Putative,
L484_019698, L484_014166, L484_023835, L484_009191, L484_009257, L484_011227, L484_022710, L484_018480, L484_017645, L484_019953, L484_021708, L484_011710, L484_026576, L484_008225, L484_003755, L484_025028, L484_010505, L484_027086, L484_020976, L484_008681, L484_022785, L484_003268, L484_003961, L484_003909, L484_011525,
L484_027531, L484_008968, L484_008967, L484_019948, L484_016173, L484_025405, L484_011609, L484_007383, L484_026273, L484_003639, L484_018764, L484_002685, L484_014300, L484_025251, L484_026259, L484_015868, L484_021556, L484_018253, L484_003102, L484_019104, L484_002376, L484_015658, L484_006486, L484_008318, L484_000578,
L484_008317, L484_017758, L484_023029, L484_021917, L484_010376, L484_019540, L484_000140, L484_022282, L484_024032, L484_011684, L484_000015, L484_011481, L484_002999, L484_024076, L484_021269, L484_013186, L484_007944, L484_004832, L484_014475, L484_015829, L484_012317, L484_012851, L484_019635, L484_017570, L484_002065,
L484_019551, L484_019766, L484_022731, L484_019595, L484_000588, L484_005259, L484_024873, L484_006040, L484_014469, L484_011102, L484_015141, L484_005366, L484_022270, L484_007479, L484_027874, L484_007624, L484_015303, L484_027633, Receptor-like, L484_007597, L484_021557, L484_008675, L484_013322, L484_009269, L484_000296,
L484_002400, L484_015082, L484_025771, L484_023896, L484_004653, L484_015851, L484_004818, L484_016441, L484_010268, L484_012188, L484_007188, L484_019470, L484_008947, L484_017908, L484_002906, L484_010341, L484_024842, L484_018682, L484_003708, L484_013269, L484_028031, L484_025845, L484_003640, L484_009599, L484_006780,
L484_003232, L484_012356, L484_022004, L484_003359, L484_008987, L484_010945, L484_021905, L484_023800, L484_023650, L484_010433, L484_009738, L484_013981, L484_025643, L484_014586, L484_005921, L484_024465, L484_015486, L484_007219, L484_003772, L484_017058, L484_016834, L484_018021, L484_006990, L484_019086, L484_002093,
L484_023690, L484_003609, L484_009438, L484_002963, L484_003180, L484_026050, L484_023419, L484_011912, L484_012473, L484_027354, L484_013140, L484_014504, L484_005482, L484_001945, L484_009714, L484_014779, L484_019630, L484_026912, L484_007917, L484_019491, L484_009367, L484_008648, L484_016902, L484_020602, L484_018689,
L484_004903, L484_000538, L484_006189, L484_022997, L484_027862, L484_011167, L484_011480, L484_006724, L484_014491, L484_026195, L484_019613, L484_018554, L484_017943, L484_011931, L484_026575, L484_017318, L484_022258, L484_027071, L484_014188, L484_018720, L484_011802, L484_008167, L484_024801, L484_012239, L484_008002,
L484_017237, L484_002290, L484_015184, L484_009384, L484_023702, L484_010996, L484_017690, L484_026885, L484_027234, L484_005220, L484_000617, L484_019244, L484_010724, L484_008402, L484_026759, L484_010017, L484_011110, L484_018691, L484_015304, L484_022554, L484_020155, L484_004515, L484_026721, L484_012569, L484_020616,
L484_026626, L484_014158, L484_002549, L484_024820, L484_023128, L484_022515, L484_003177, L484_021678, L484_008929, L484_002759, L484_007716, L484_003734, L484_022942, L484_007124, L484_001823, L484_003129, L484_004558, L484_026859, L484_001887, L484_003252, L484_009266, L484_008472, L484_002893, L484_025037, L484_026382,
L484_004097, L484_014526, L484_021500, L484_000779, L484_011228, L484_025067, L484_007714, L484_027147, L484_019094, L484_011530, L484_017295, L484_023561, L484_024455, L484_002037, L484_005325, L484_026022, L484_008377, L484_006810, L484_024957, L484_008296, L484_021980, L484_026035, L484_017912, L484_005430, L484_012357,
L484_011888, L484_008842, L484_011745, L484_004700, L484_016616, L484_023797, L484_003164, L484_019417, L484_013078, L484_015625, Serine/threonine-protein, L484_002521, L484_005873, L484_001178, L484_002978, L484_014973, L484_015427, L484_025392, L484_001421, L484_001908, L484_001007, L484_017896, L484_013608, L484_021205, L484_008237,
L484_001698, L484_017571, L484_003084, L484_007101, L484_019165, L484_018875, L484_026028, L484_001274, L484_000559, L484_023972, L484_003618, L484_008619, L484_005352, E3, L484_019080, L484_014657, L484_025219, L484_006669, L484_023168, L484_019158, L484_015855, L484_027208, L484_010943, L484_017817, L484_008072,
L484_016802, L484_008960, L484_000016, L484_014583, L484_027939, L484_026482, L484_008100, L484_023438, L484_018538, L484_022523, L484_012898, L484_006880, L484_005064, L484_006808, L484_006690, L484_000348, L484_017004, L484_014159, L484_004196, L484_024185, L484_014180, L484_000905, L484_002636, L484_002342, L484_017336,
L484_016086, L484_021778, L484_021239, L484_001479, L484_002428, L484_023348, L484_008247, L484_024296, L484_005680, L484_005217, L484_015169, L484_022969, L484_026006, L484_023915, L484_003917, L484_026654, L484_002797, L484_013479, L484_002345, L484_006877, L484_025479, L484_012771, L484_018737, L484_011057, L484_017363,
L484_019135, L484_010990, L484_022822, L484_024979, L484_024576, L484_000156, L484_001582, L484_012738, L484_007684, L484_025829, L484_005080, L484_016246, L484_025775, L484_022218, L484_002784, L484_010088, L484_003910, L484_003908, L484_012998, L484_027530, L484_019700, L484_003878, L484_020627, L484_010511, L484_010650,
L484_010213, L484_020951, L484_022346, L484_001138, L484_025530, L484_026133, L484_015979, L484_012556, L484_002029, L484_005666, L484_011254, L484_001307, L484_012128, L484_016218, L484_012517, L484_011889, L484_016669, L484_026070, L484_003723, L484_002970, L484_016936, L484_018977, L484_007982, L484_026888, L484_016934,
L484_005379, L484_004702, L484_018291, L484_015930, L484_022786, L484_028096, L484_023675, L484_010587, L484_023776, L484_023459, L484_013097, L484_005707, L484_016063, L484_026824, L484_008765, L484_024223, L484_026092, L484_015485, L484_001367, L484_017635, L484_001592, L484_021059, L484_017394, L484_013840, L484_017572,
L484_000217, L484_000487, L484_008388, L484_016601, L484_015847, L484_004820, L484_015206, L484_016898, L484_000144, L484_020084, L484_008554, L484_005257, L484_017033, L484_018275, L484_002972, L484_016247, L484_018526, L484_016658, L484_013889, L484_018292, L484_018314, L484_025924, L484_027623, L484_009017, L484_008106,
L484_019163, LRR, L484_012221, L484_015491, L484_020803, L484_027087, L484_008545, L484_016891, L484_015709, L484_012979, L484_010739, L484_019423, L484_026473, L484_018006, L484_017811, L484_018102, L484_014679, L484_022465, L484_019797, L484_013163, L484_006104, L484_026606, L484_024196, L484_026600, L484_026049,
L484_022758, L484_026311, L484_005215, L484_019690, L484_024943, L484_005538, L484_003255, L484_014587, L484_008066, L484_027336, L484_018083, L484_011131, L484_023311, L484_027315

Regulon: L484_004771 targets
